# RNA polymerase - Draconibacterium orientale
KEGG pathway dori03020
Organism: Draconibacterium orientale (Prokaryotes > Bacteria > Bacteroidota > Draconibacterium)
Genes are placed on KEGG's reference pathway by orthology. The organism may not use every step.
Class: Genetic Information Processing > Transcription

Genes
  FH5T_12940: DNA-directed RNA polymerase subunit alpha [K03040; EC 2.7.7.6]
  rpoB (FH5T_04175): DNA-directed RNA polymerase subunit beta [K03043; EC 2.7.7.6]
  FH5T_04170: DNA-directed RNA polymerase subunit beta' [K03046; EC 2.7.7.6]
